Betaine biosynthesis via choline pathway in Mesorhizobium helmanticense

Class: Amine and polyamine biosynthesis. Proteins placed by automatic annotation (unreviewed entries).

Sub-pathway: betaine from betaine aldehyde
Step 1 of 1: betaine-aldehyde dehydrogenase (EC 1.2.1.8); choline dehydrogenase (EC 1.1.99.1). Genes: betA (C9427_15125, A0A2T4IUU2)
  betaine aldehyde + NAD(+) + H2O = glycine betaine + NADH + 2 H(+) [RHEA:15305]
  choline + A = betaine aldehyde + AH2 [RHEA:17433]
Step 1 of 1: betaine-aldehyde dehydrogenase (EC 1.2.1.8). Genes: betB (C9427_15130, A0A2T4IUV3)
  betaine aldehyde + NAD(+) + H2O = glycine betaine + NADH + 2 H(+) [RHEA:15305]
  betaine aldehyde + NADP(+) + H2O = glycine betaine + NADPH + 2 H(+) [RHEA:30067]

Not placed at a step:
Other members. Genes: betI (C9427_15110, A0A2T4IV11)
